One subsystem of AGORA2 Providencia stuartii MRSN 2154, a genome-scale metabolic model of Providencia stuartii MRSN 2154, version 2.01: 11 reactions and 20 genes.
Reactions are grouped by the subsystem they have in other AGORA2 strains.

reaction | equation | compartment | EC | gene rule | PMID
Alanyl Aminopeptidase (Cys-Gly) | L-cysteinylglycine + Water => L-cysteine + Glycine | cytoplasm | 3.4.11.1, 3.4.11.2, 3.4.11.23, 3.4.13.-, 3.4.13.18 | S70_RS14705 or S70_RS18660 or S70_RS12280 or S70_RS02420 or S70_RS16885 or S70_RS05765 or S70_RS08160 or S70_RS02930 or S70_RS08160 | -
Gamma-Glutamylcysteine Synthetase | ATP + L-cysteine + L-glutamate => ADP + gamma-L-Glutamyl-L-cysteine + proton + hydrogenphosphate | cytoplasm | 6.3.2.2 | gshA or S70_RS05685 | -
Glutathione Synthetase | ATP + gamma-L-Glutamyl-L-cysteine + Glycine => ADP + Reduced glutathione + proton + hydrogenphosphate | cytoplasm | 6.3.2.3 | S70_RS05890 | -
glutathione disulfide reductase | 2 Reduced glutathione + Nicotinamide adenine dinucleotide phosphate <=> Oxidized glutathione + proton + Nicotinamide adenine dinucleotide phosphate - reduced | cytoplasm | 1.8.1.7 | S70_RS03660 or S70_RS08730 | -
Glutathione:poly(4-glutamyl-cysteinyl)glycine 4-glutamylcysteinyltransferase | (gamma-Glutamylcysteine)n-glycine + Reduced glutathione <=> [Glu(-Cys)]n+1-Gly + Glycine | cytoplasm | - | ggt | -
(5-L-Glutamyl)-L-Amino-Acid 5-Glutamyltransferase (Cyclizing) | gamma-L-Glutamyl-L-cysteine => 5-oxoprolinate + L-cysteine | cytoplasm | 2.3.2.4 | VQ573_RS18750 | -
5-Oxoproline Amidohydrolase (ATP-Hydrolysing) (Ir) | 5-oxoprolinate + ATP + 2 Water => ADP + L-glutamate + proton + hydrogenphosphate | cytoplasm | 3.5.2.9 | S70_RS03900 or speB | -
(5-Glutamyl)-peptide:amino-acid 5-glutamyltransferase | L-3-Cyanoalanine + L-glutamate + proton <=> gamma-Glutamyl-beta-cyanoalanine + Water | cytoplasm | 2.3.2.2 | S70_RS06795 | -
(5-Glutamyl)-peptide:amino-acid 5-glutamyltransferase | L-3-Cyanoalanine + L-glutamate + 2 proton => gamma-Glutamyl-3-aminopropiononitrile + Carbon dioxide + Water | cytoplasm | 2.3.2.2 | S70_RS06795 | -
Gamma-glutamyltransferase | L-cysteinylglycine + L-glutamate => Reduced glutathione + Water | cytoplasm | 2.3.2.2 | S70_RS06795 | -
trypanothione:hydroperoxide oxidoreductase | N1,N8-Bis(glutathionyl)spermidine + Hydroperoxide <=> Water + ROH + Trypanothione disulfide | cytoplasm | - | bcp or VQ573_RS03530 | -

Subsystem: Glutathione metabolism